A KEGG organism pathway
Organism: Yersinia entomophaga (Prokaryotes > Bacteria > Enterobacteria > Yersinia)
Genes are placed on KEGG's reference pathway by orthology. The organism may not use every step.

## Reactions
* L-Tyrosine => L-Tyrosyl-tRNA(Tyr). ATP + L-Tyrosine + tRNA(Tyr) <=> AMP + Diphosphate + L-Tyrosyl-tRNA(Tyr) (R02918, EC 6.1.1.1). Catalysed by tyrosyl-tRNA synthetase: PL78_05795.
* L-Alanine => L-Alanyl-tRNA. ATP + L-Alanine + tRNA(Ala) <=> AMP + Diphosphate + L-Alanyl-tRNA (R03038, EC 6.1.1.7). Catalysed by alanyl-tRNA synthetase: PL78_14655.
* L-Arginine => L-Arginyl-tRNA(Arg). ATP + L-Arginine + tRNA(Arg) <=> AMP + Diphosphate + L-Arginyl-tRNA(Arg) (R03646, EC 6.1.1.19). Catalysed by arginyl-tRNA synthetase: PL78_04370.
* L-Asparagine => L-Asparaginyl-tRNA(Asn). ATP + L-Asparagine + tRNA(Asn) <=> AMP + Diphosphate + L-Asparaginyl-tRNA(Asn) (R03648, EC 6.1.1.22). Catalysed by asparaginyl-tRNA synthetase: PL78_02735.
* L-Cysteine => L-Cysteinyl-tRNA(Cys). ATP + L-Cysteine + tRNA(Cys) <=> AMP + Diphosphate + L-Cysteinyl-tRNA(Cys) (R03650, EC 6.1.1.16). Catalysed by cysteinyl-tRNA synthetase: cysS (PL78_00860).
* L-Glutamine => Glutaminyl-tRNA. ATP + L-Glutamine + tRNA(Gln) <=> AMP + Diphosphate + Glutaminyl-tRNA (R03652, EC 6.1.1.18). Catalysed by glutaminyl-tRNA synthetase: PL78_01280.
* Glycine => Glycyl-tRNA(Gly). ATP + Glycine + tRNA(Gly) <=> AMP + Diphosphate + Glycyl-tRNA(Gly) (R03654, EC 6.1.1.14). Catalysed by glycyl-tRNA synthetase alpha chain: PL78_12315; glycyl-tRNA synthetase beta chain: glyS (PL78_12310).
* L-Histidine => L-Histidyl-tRNA(His). ATP + L-Histidine + tRNA(His) <=> AMP + Diphosphate + L-Histidyl-tRNA(His) (R03655, EC 6.1.1.21). Catalysed by histidyl-tRNA synthetase: hisS (PL78_15535).
* L-Isoleucine => L-Isoleucyl-tRNA(Ile). ATP + L-Isoleucine + tRNA(Ile) <=> AMP + Diphosphate + L-Isoleucyl-tRNA(Ile) (R03656, EC 6.1.1.5). Catalysed by isoleucyl-tRNA synthetase: ileS (PL78_13750).
* L-Leucine => L-Leucyl-tRNA. ATP + L-Leucine + tRNA(Leu) <=> AMP + Diphosphate + L-Leucyl-tRNA (R03657, EC 6.1.1.4). Catalysed by leucyl-tRNA synthetase: leuS (PL78_01150).
* L-Lysine => L-Lysyl-tRNA. ATP + L-Lysine + tRNA(Lys) <=> AMP + Diphosphate + L-Lysyl-tRNA (R03658, EC 6.1.1.6). Catalysed by lysyl-tRNA synthetase, class II: lysS (PL78_08990).
* L-Methionine => L-Methionyl-tRNA. ATP + L-Methionine + tRNA(Met) <=> AMP + Diphosphate + L-Methionyl-tRNA (R03659, EC 6.1.1.10). Catalysed by methionyl-tRNA synthetase: metG (PL78_02180).
* L-Methionyl-tRNA + 10-Formyltetrahydrofolate <=> Tetrahydrofolate + N-Formylmethionyl-tRNA (R03940, EC 2.1.2.9). Catalysed by methionyl-tRNA formyltransferase: fmt (PL78_11165).
* L-Phenylalanine => L-Phenylalanyl-tRNA(Phe). ATP + L-Phenylalanine + tRNA(Phe) <=> AMP + Diphosphate + L-Phenylalanyl-tRNA(Phe) (R03660, EC 6.1.1.20). Catalysed by phenylalanyl-tRNA synthetase alpha chain: PL78_06150; phenylalanyl-tRNA synthetase beta chain: pheT (PL78_06145).
* L-Proline => L-Prolyl-tRNA(Pro). ATP + L-Proline + tRNA(Pro) <=> AMP + Diphosphate + L-Prolyl-tRNA(Pro) (R03661, EC 6.1.1.15). Catalysed by prolyl-tRNA synthetase: PL78_08510.
* L-Serine => L-Seryl-tRNA(Ser). ATP + L-Serine + tRNA(Ser) <=> AMP + Diphosphate + L-Seryl-tRNA(Ser) (R03662, EC 6.1.1.11). Catalysed by seryl-tRNA synthetase: PL78_02570.
* L-Threonine => L-Threonyl-tRNA(Thr). ATP + L-Threonine + tRNA(Thr) <=> AMP + Diphosphate + L-Threonyl-tRNA(Thr) (R03663, EC 6.1.1.3). Catalysed by threonyl-tRNA synthetase: thrS (PL78_06170).
* L-Tryptophan => L-Tryptophanyl-tRNA(Trp). ATP + L-Tryptophan + tRNA(Trp) <=> AMP + Diphosphate + L-Tryptophanyl-tRNA(Trp) (R03664, EC 6.1.1.2). Catalysed by tryptophanyl-tRNA synthetase: PL78_11580.
* L-Valine => L-Valyl-tRNA(Val). ATP + L-Valine + tRNA(Val) <=> AMP + Diphosphate + L-Valyl-tRNA(Val) (R03665, EC 6.1.1.9). Catalysed by valyl-tRNA synthetase: PL78_13320.
* L-Aspartate => L-Aspartyl-tRNA(Asp). tRNA(Asp) + L-Aspartate + ATP <=> L-Aspartyl-tRNA(Asp) + Diphosphate + AMP (R05577, EC 6.1.1.12). Catalysed by aspartyl-tRNA synthetase: PL78_04420.
* L-Glutamate => L-Glutamyl-tRNA(Glu). tRNA(Glu) + L-Glutamate + ATP <=> L-Glutamyl-tRNA(Glu) + Diphosphate + AMP (R05578, EC 6.1.1.17). Catalysed by glutamyl-tRNA synthetase: gltX (PL78_16080).
* L-Serine => L-Seryl-tRNA(Sec). ATP + L-Serine + tRNA(Sec) <=> AMP + Diphosphate + L-Seryl-tRNA(Sec) (R08218, EC 6.1.1.11). Catalysed by seryl-tRNA synthetase: PL78_02570.
* L-Seryl-tRNA(Sec) => L-Selenocysteinyl-tRNA(Sec). L-Seryl-tRNA(Sec) + Selenophosphoric acid <=> L-Selenocysteinyl-tRNA(Sec) + Orthophosphate (R08219, EC 2.9.1.1). Catalysed by L-seryl-tRNA(Ser) seleniumtransferase: PL78_10605, PL78_12200.

The pathway described above: Aminoacyl-tRNA biosynthesis - Yersinia entomophaga
KEGG pathway yeg00970
Class: Genetic Information Processing > Translation
